DUMP biosynthesis in Ursus maritimus

Class: Pyrimidine metabolism. Proteins placed by automatic annotation (unreviewed entries).

Sub-pathway: dUMP from dCTP (dUTP route)
Step 2 of 2: dUTP diphosphatase (EC 3.6.1.23). Genes: DUT (A0A8M1EZM7)
  dUTP + H2O = dUMP + diphosphate + H(+) [RHEA:10248]
